Organism: Lysobacter enzymogenes. Proteins placed by automatic annotation (unreviewed entries).

Sub-pathway: glycine from L-threonine
Step 1 of 2: L-threonine 3-dehydrogenase (EC 1.1.1.103). Genes: tdh (GLE_1319, A0A0S2DDR6)
  L-threonine + NAD(+) = (2S)-2-amino-3-oxobutanoate + NADH + H(+) [RHEA:13161]
Step 2 of 2: glycine C-acetyltransferase (EC 2.3.1.29). Genes: kbl (GLE_1318, A0A0S2DDY4)
  glycine + acetyl-CoA = (2S)-2-amino-3-oxobutanoate + CoA [RHEA:20736]

Pathway: L-threonine degradation via oxydo-reductase pathway (amino-acid degradation) in Lysobacter enzymogenes.
